L-tryptophan biosynthesis in Actinomadura rubteroloni

Class: Amino-acid biosynthesis. Proteins placed by automatic annotation (unreviewed entries).

Sub-pathway: L-tryptophan from chorismate
Step 1 of 5: anthranilate synthase (EC 4.1.3.27). Genes: trpE (BTM25_53850, A0A2P4UBL1)
  chorismate + L-glutamine = anthranilate + pyruvate + L-glutamate + H(+) [RHEA:21732]
Step 2 of 5: anthranilate phosphoribosyltransferase (EC 2.4.2.18). Genes: trpD (BTM25_27730, A0A2P4UGL3)
  N-(5-phospho-beta-D-ribosyl)anthranilate + diphosphate = 5-phospho-alpha-D-ribose 1-diphosphate + anthranilate [RHEA:11768]
Step 4 of 5: indole-3-glycerol-phosphate synthase (EC 4.1.1.48). Genes: trpC (BTM25_25760, A0A2P4UFZ0)
  1-(2-carboxyphenylamino)-1-deoxy-D-ribulose 5-phosphate + H(+) = (1S,2R)-1-C-(indol-3-yl)glycerol 3-phosphate + CO2 + H2O [RHEA:23476]
Step 5 of 5: tryptophan synthase (EC 4.2.1.20). Genes: trpA (BTM25_25740, A0A2P4UFW5), trpB (BTM25_25750, A0A2P4UG05)
  (1S,2R)-1-C-(indol-3-yl)glycerol 3-phosphate + L-serine = D-glyceraldehyde 3-phosphate + L-tryptophan + H2O [RHEA:10532]
